Organism: Marisediminitalea lipolytica. Proteins placed by automatic annotation (unreviewed entries).

Sub-pathway: (R)-lactate from methylglyoxal
Step 1 of 2: lactoylglutathione lyase (EC 4.4.1.5). Genes: BFC17_09760 (A0A1E8FK16)
  (R)-S-lactoylglutathione = methylglyoxal + glutathione [RHEA:19069]
Step 2 of 2: hydroxyacylglutathione hydrolase (EC 3.1.2.6). Genes: gloB (BFC17_14515, A0A1E8FGR8)
  an S-(2-hydroxyacyl)glutathione + H2O = a 2-hydroxy carboxylate + glutathione + H(+) [RHEA:21864]

Not placed at a step:
Other members. Genes: BFC17_18940 (A0A1E8FDJ5)

Pathway: methylglyoxal degradation (secondary metabolite metabolism) in Marisediminitalea lipolytica.
